L-asparagine biosynthesis in Mobilisporobacter senegalensis

Class: Amino-acid biosynthesis. Proteins placed by automatic annotation (unreviewed entries).

Sub-pathway: L-asparagine from L-aspartate (ammonia route)
Step 1 of 1: aspartate--ammonia ligase (EC 6.3.1.1). Genes: asnA (EDD66_102210, A0A3N1XWA7)
  L-aspartate + NH4(+) + ATP = L-asparagine + AMP + diphosphate + H(+) [RHEA:11372]
